MapMan bin: Protein biosynthesis > organelle machinery > translation termination
Species: Zea mays
Database: MapMan bin assignment (PLAZA 5.0)
Identifier: 17.7.5
Parent bin: Protein biosynthesis > organelle machinery
Child terms with annotated genes: Protein biosynthesis > organelle machinery > translation termination > peptide chain release factor (PrfA) (1); Protein biosynthesis > organelle machinery > translation termination > peptide chain release factor (PrfB) (12); Protein biosynthesis > organelle machinery > translation termination > ribosome recycling factor (RRF) (6)

Protein biosynthesis > organelle machinery > translation termination > peptide chain release factor (PrfA) (1):
LOC100274396

Protein biosynthesis > organelle machinery > translation termination > peptide chain release factor (PrfB) (12):
LOC100216914, LOC100281737, LOC100286295, LOC103627572, LOC103635412, LOC103643990, LOC103646115, LOC103654158, LOC103654164, LOC109939392, Zm00001eb264320, Zm00001eb264350

Protein biosynthesis > organelle machinery > translation termination > ribosome recycling factor (RRF) (6):
Zm00001eb337960 LOC100284109 Zm00001eb223740 LOC100217177 LOC100282734 Zm00001eb161150
